MapMan bin: Coenzyme metabolism > prenylquinone biosynthesis > ubiquinone biosynthesis > hexaprenyldihydroxybenzoate O-methyltransferase (COQ3)
Species: Spirodela polyrhiza
Database: MapMan bin assignment (MapMan store resource 545)
Identifier: 7.8.3.2
Parent bin: Coenzyme metabolism > prenylquinone biosynthesis > ubiquinone biosynthesis

Genes assigned to this bin (1):
- spipo19g0002100
